EMBL GEMs Maledivibacter halophilus M1: Membrane Lipid Metabolism
Organism: Maledivibacter halophilus M1
51 reactions and 21 genes.
The model file names no subsystems; reactions are grouped by the subsystem or pathway that their identifiers have in BiGG, VMH, KEGG or MetaCyc, so a group may be only a fragment of its pathway.

1. Acyl-CoA dehydrogenase (butanoyl-CoA) (ACOAD1f), EC 1.3.99.3
   Butanoyl-CoA + FAD ⇌ Crotonoyl-CoA + FADH2  (cytosol)
   Genes: WP_079488524.1 or WP_079494839.1

2. 3-hydroxyacyl-CoA dehydratase (3-hydroxybutanoyl-CoA) (ECOAH1), EC 4.2.1.55
   (S)-3-Hydroxybutanoyl-CoA ⇌ Crotonoyl-CoA + H2O  (cytosol)
   Genes: WP_079489954.1 or WP_079490745.1 or WP_079494223.1

3. Acyl-CoA dehydrogenase (hexanoyl-CoA) (ACOAD2f), EC 1.3.99.3
   FAD + Hexanoyl-CoA (n-C6:0CoA) ⇌ FADH2 + Trans-Hex-2-enoyl-CoA  (cytosol)
   Genes: WP_079488524.1 or WP_079494839.1

4. 3-hydroxyacyl-CoA dehydratase (3-hydroxyhexanoyl-CoA) (ECOAH2), EC 4.2.1.74
   (S)-3-Hydroxyhexanoyl-CoA ⇌ H2O + Trans-Hex-2-enoyl-CoA  (cytosol)
   Genes: WP_079488590.1 or WP_079489954.1 or WP_079490745.1 or WP_079494223.1

5. Acyl-CoA dehydrogenase (octanoyl-CoA) (ACOAD3f), EC 1.3.99.3
   FAD + Octanoyl-CoA (n-C8:0CoA) ⇌ FADH2 + Trans-Oct-2-enoyl-CoA  (cytosol)
   Genes: WP_079488524.1 or WP_079494839.1

6. 3-hydroxyacyl-CoA dehydratase (3-hydroxyoctanoyl-CoA) (ECOAH3), EC 4.2.1.74
   (S)-3-Hydroxyoctanoyl-CoA ⇌ H2O + Trans-Oct-2-enoyl-CoA  (cytosol)
   Genes: WP_079488590.1 or WP_079489954.1 or WP_079490745.1 or WP_079494223.1

7. Acyl-CoA dehydrogenase (dodecanoyl-CoA) (ACOAD5f), EC 1.3.99.3
   Dodecanoyl-CoA (n-C12:0CoA) + FAD → Trans-Dodec-2-enoyl-CoA + FADH2  (cytosol)
   Genes: WP_079488524.1 or WP_079494839.1

8. 3-hydroxyacyl-CoA dehydratase (3-hydroxydodecanoyl-CoA) (ECOAH5), EC 4.2.1.74
   (S)-3-Hydroxydodecanoyl-CoA ⇌ Trans-Dodec-2-enoyl-CoA + H2O  (cytosol)
   Genes: WP_079489954.1 or WP_079490745.1 or WP_079494223.1

9. Acyl-CoA dehydrogenase (tetradecanoyl-CoA) (ACOAD6f), EC 1.3.99.3
   FAD + Tetradecanoyl-CoA (n-C14:0CoA) ⇌ FADH2 + Trans-Tetradec-2-enoyl-CoA  (cytosol)
   Genes: WP_079488524.1 or WP_079494839.1

10. 3-cis-2-trans-enoyl-CoA isomerase (CTECOAI6), EC 5.3.3.8
   Tetradecenoyl-CoA (n-C14:1CoA) ⇌ Trans-Tetradec-2-enoyl-CoA  (cytosol)
   Genes: WP_079489954.1 or WP_079490745.1 or WP_079494117.1 or WP_079494223.1

11. 3-hydroxyacyl-CoA dehydratase (3-hydroxytetradecanoyl-CoA) (ECOAH6), EC 4.2.1.74
   (S)-3-Hydroxytetradecanoyl-CoA ⇌ H2O + Trans-Tetradec-2-enoyl-CoA  (cytosol)
   Genes: WP_079488590.1 or WP_079489954.1 or WP_079490745.1 or WP_079494223.1

12. Acyl-CoA dehydrogenase (octadecanoyl-CoA) (ACOAD8f)
   FAD + Stearoyl-CoA (n-C18:0CoA) ⇌ FADH2 + Trans-Octadec-2-enoyl-CoA  (cytosol)
   Genes: WP_079488524.1 or WP_079494839.1

13. 3-cis-2-trans-enoyl-CoA isomerase (CTECOAI8), EC 5.3.3.8
   Octadecenoyl-CoA (n-C18:1CoA) ⇌ Trans-Octadec-2-enoyl-CoA  (cytosol)
   Genes: WP_079489954.1 or WP_079490745.1 or WP_079494117.1 or WP_079494223.1

14. 3-hydroxyacyl-CoA dehydratase (3-hydroxyoctadecanoyl-CoA) (ECOAH8), EC 4.2.1.134
   (S)-3-Hydroxyoctadecanoyl-CoA ⇌ H2O + Trans-Octadec-2-enoyl-CoA  (cytosol)
   Genes: WP_079489954.1 or WP_079490745.1 or WP_079494223.1

15. 3-cis-2-trans-enoyl-CoA isomerase (CTECOAI7), EC 5.3.3.8
   Hexadecenoyl-CoA (n-C16:1CoA) ⇌ Trans-Hexadec-2-enoyl-CoA  (cytosol)
   Genes: WP_079489954.1 or WP_079490745.1 or WP_079494117.1 or WP_079494223.1

16. Acyl-CoA dehydrogenase (hexadecanoyl-CoA) (ACOAD7f), EC 1.3.99.3
   FAD + Palmitoyl-CoA (n-C16:0CoA) ⇌ FADH2 + Trans-Hexadec-2-enoyl-CoA  (cytosol)
   Genes: WP_079488524.1 or WP_079494839.1

17. 3-hydroxyacyl-CoA dehydratase (3-hydroxyhexadecanoyl-CoA) (ECOAH7), EC 4.2.1.74
   (S)-3-Hydroxyhexadecanoyl-CoA ⇌ H2O + Trans-Hexadec-2-enoyl-CoA  (cytosol)
   Genes: WP_079488590.1 or WP_079489954.1 or WP_079490745.1 or WP_079494223.1

18. Acetyl-CoA C-acetyltransferase (ACACT1r), EC 2.3.1.9
   2 Acetyl-CoA ⇌ Acetoacetyl-CoA + CoA  (cytosol)
   Genes: WP_079489413.1 or WP_079489956.1 or WP_079490742.1 or WP_079496024.1

19. 3-hydroxyacyl-CoA dehydrogenase (acetoacetyl-CoA) (HACD1), EC 1.1.1.35
   Acetoacetyl-CoA + H+ + NADH ⇌ (S)-3-Hydroxybutanoyl-CoA + NAD+  (cytosol)
   Genes: WP_079488598.1 or WP_079489958.1

20. 3-hydroxyacyl-CoA dehydrogenase (acetoacetyl-CoA) (HACD1i), EC 1.1.1.35
   (S)-3-Hydroxybutanoyl-CoA + NAD+ → Acetoacetyl-CoA + H+ + NADH  (cytosol)
   Genes: WP_079494117.1

21. 3-ketoacyl-CoA thiolase (KAT1), EC 2.3.1.9
   Acetoacetyl-CoA + CoA → 2 Acetyl-CoA  (cytosol)
   Genes: WP_079496024.1

22. Acetyl-CoA C-acyltransferase (butanoyl-CoA) (r) (ACACT2r), EC 2.3.1.9
   Acetyl-CoA + Butanoyl-CoA ⇌ 3-Oxohexanoyl-CoA + CoA  (cytosol)
   Genes: WP_079489413.1 or WP_079489956.1 or WP_079496024.1

23. 3-hydroxyacyl-CoA dehydrogenase (3-oxohexanoyl-CoA) (HACD2), EC 1.1.1.35
   3-Oxohexanoyl-CoA + H+ + NADH ⇌ (S)-3-Hydroxyhexanoyl-CoA + NAD+  (cytosol)
   Genes: WP_079488598.1 or WP_079489958.1

24. 3-hydroxyacyl-CoA dehydrogenase (3-oxohexanoyl-CoA) (HACD2i), EC 1.1.1.35
   (S)-3-Hydroxyhexanoyl-CoA + NAD+ → 3-Oxohexanoyl-CoA + H+ + NADH  (cytosol)
   Genes: WP_079494117.1

25. Acetyl-CoA C-acyltransferase (hexanoyl-CoA) (r) (ACACT3r), EC 2.3.1.9
   Acetyl-CoA + Hexanoyl-CoA (n-C6:0CoA) ⇌ 3-Oxooctanoyl-CoA + CoA  (cytosol)
   Genes: WP_079489956.1 or WP_079496024.1

26. 3-hydroxyacyl-CoA dehydrogenase (3-oxooctanoyl-CoA) (HACD3), EC 1.1.1.35
   3-Oxooctanoyl-CoA + H+ + NADH ⇌ (S)-3-Hydroxyoctanoyl-CoA + NAD+  (cytosol)
   Genes: WP_079488598.1 or WP_079489958.1

27. 3-hydroxyacyl-CoA dehydrogenase (3-oxooctanoyl-CoA) (HACD3i), EC 1.1.1.35
   (S)-3-Hydroxyoctanoyl-CoA + NAD+ → 3-Oxooctanoyl-CoA + H+ + NADH  (cytosol)
   Genes: WP_079494117.1

28. Acetyl-CoA C-acyltransferase (octanoyl-CoA) (r) (ACACT4r), EC 2.3.1.9
   Acetyl-CoA + Octanoyl-CoA (n-C8:0CoA) ⇌ 3-Oxodecanoyl-CoA + CoA  (cytosol)
   Genes: WP_079489956.1 or WP_079496024.1

29. 3-hydroxyacyl-CoA dehydrogenase (3-oxodecanoyl-CoA) (HACD4), EC 1.1.1.35
   3-Oxodecanoyl-CoA + H+ + NADH ⇌ (S)-3-Hydroxydecanoyl-CoA + NAD+  (cytosol)
   Genes: WP_079488598.1 or WP_079489958.1

30. 3-hydroxyacyl-CoA dehydratase (3-hydroxydecanoyl-CoA) (ECOAH4), EC 4.2.1.74
   (S)-3-Hydroxydecanoyl-CoA ⇌ Trans-Dec-2-enoyl-CoA + H2O  (cytosol)
   Genes: WP_079488590.1 or WP_079489954.1 or WP_079490745.1 or WP_079494223.1

31. Acyl-CoA dehydrogenase (decanoyl-CoA) (ACOAD4f), EC 1.3.99.3
   Decanoyl-CoA (n-C10:0CoA) + FAD ⇌ Trans-Dec-2-enoyl-CoA + FADH2  (cytosol)
   Genes: WP_079488524.1 or WP_079494839.1

32. 3-hydroxyacyl-CoA dehydrogenase (3-oxodecanoyl-CoA) (HACD4i), EC 1.1.1.35
   (S)-3-Hydroxydecanoyl-CoA + NAD+ → 3-Oxodecanoyl-CoA + H+ + NADH  (cytosol)
   Genes: WP_079494117.1

33. Acetyl-CoA C-acyltransferase (dodecanoyl-CoA) (r) (ACACT6r), EC 2.3.1.9
   Acetyl-CoA + Dodecanoyl-CoA (n-C12:0CoA) ⇌ 3-Oxotetradecanoyl-CoA + CoA  (cytosol)
   Genes: WP_079489956.1 or WP_079496024.1

34. 3-hydroxyacyl-CoA dehydrogenase (3-oxotetradecanoyl-CoA) (HACD6), EC 1.1.1.35
   3-Oxotetradecanoyl-CoA + H+ + NADH ⇌ (S)-3-Hydroxytetradecanoyl-CoA + NAD+  (cytosol)
   Genes: WP_079488598.1 or WP_079489958.1

35. 3-hydroxyacyl-CoA dehydrogenase (3-oxotetradecanoyl-CoA) (HACD6i), EC 1.1.1.35
   (S)-3-Hydroxytetradecanoyl-CoA + NAD+ → 3-Oxotetradecanoyl-CoA + H+ + NADH  (cytosol)
   Genes: WP_079494117.1

36. Acetyl-CoA C-acyltransferase (tetradecanoyl-CoA) (r) (ACACT7r), EC 2.3.1.9
   Acetyl-CoA + Tetradecanoyl-CoA (n-C14:0CoA) ⇌ 3-Oxohexadecanoyl-CoA + CoA  (cytosol)
   Genes: WP_079489956.1 or WP_079496024.1

37. 3-hydroxyacyl-CoA dehydrogenase (3-oxohexadecanoyl-CoA) (HACD7), EC 1.1.1.35
   3-Oxohexadecanoyl-CoA + H+ + NADH ⇌ (S)-3-Hydroxyhexadecanoyl-CoA + NAD+  (cytosol)
   Genes: WP_079488598.1 or WP_079489958.1

38. 3-hydroxyacyl-CoA dehydrogenase (3-oxohexadecanoyl-CoA) (HACD7i), EC 1.1.1.35
   (S)-3-Hydroxyhexadecanoyl-CoA + NAD+ → 3-Oxohexadecanoyl-CoA + H+ + NADH  (cytosol)
   Genes: WP_079494117.1

39. Acetyl-CoA acyltransferase (hexadecanoyl-CoA), (r) (ACACT8r)
   3-Oxooctadecanoyl-CoA + CoA ⇌ Acetyl-CoA + Palmitoyl-CoA (n-C16:0CoA)  (cytosol)
   Genes: WP_079489956.1 or WP_079496024.1

40. Acetyl-CoA carboxylase (ACCOAC), EC 6.4.1.2
   Acetyl-CoA + ATP + Bicarbonate → ADP + H+ + Malonyl-CoA + Phosphate  (cytosol)

41. Malonyl-CoA-ACP transacylase (MCOATA), EC 2.3.1.86
   Acyl carrier protein + Malonyl-CoA ⇌ CoA + Malonyl-[acyl-carrier protein]  (cytosol)
   Genes: WP_079490386.1 and WP_079495074.1

42. Fatty acid biosynthesis (n-C14:0) (C140SN)
   Acetoacetyl-ACP + 17 H+ + 5 Malonyl-[acyl-carrier protein] + 12 NADPH → 5 Acyl carrier protein + 5 CO2 + 6 H2O + Myristoyl-ACP (n-C14:0ACP) + 12 NADP+  (cytosol)

43. Acetyl-CoA ACP transacylase (ACOATA), EC 2.3.1.86
   Acyl carrier protein + Acetyl-CoA ⇌ Acetyl-ACP + CoA  (cytosol)
   Genes: WP_079492650.1 or WP_079492655.1 or WP_079495069.1 or WP_079495075.1 or (WP_079490386.1 and WP_079492652.1)

44. Beta-ketoacyl-ACP synthase (KAS14), EC 2.3.1.86
   Acetyl-ACP + H+ + Malonyl-[acyl-carrier protein] → Acyl carrier protein + Acetoacetyl-ACP + CO2  (cytosol)
   Genes: WP_079492649.1 or WP_079492655.1 or WP_079495069.1 or WP_079495075.1

45. Beta-ketoacyl-ACP synthase (2) (KAS15), EC 2.3.1.180
   Acetyl-CoA + H+ + Malonyl-[acyl-carrier protein] → Acetoacetyl-ACP + CO2 + CoA  (cytosol)
   Genes: WP_079492650.1 or WP_079492652.1 or WP_079492655.1 or WP_079495069.1 or WP_079495075.1

46. Malonyl-ACP decarboxylase (MACPD), EC 4.1.1.87
   H+ + Malonyl-[acyl-carrier protein] → Acetyl-ACP + CO2  (cytosol)
   Genes: WP_079492655.1 or WP_079495069.1 or WP_079495075.1

47. Acetyl-CoA C-acyltransferase (decanoyl-CoA) (r) (ACACT5r), EC 2.3.1.9
   3-Oxododecanoyl-CoA + CoA → Acetyl-CoA + Decanoyl-CoA (n-C10:0CoA)  (cytosol)
   Genes: WP_079489956.1 or WP_079496024.1

48. 3-hydroxyacyl-CoA dehydrogenase (3-oxododecanoyl-CoA) (HACD5), EC 1.1.1.35
   3-Oxododecanoyl-CoA + H+ + NADH ⇌ (S)-3-Hydroxydodecanoyl-CoA + NAD+  (cytosol)
   Genes: WP_079488598.1 or WP_079489958.1

49. 3-hydroxyacyl-CoA dehydrogenase (3-oxododecanoyl-CoA) (HACD5i), EC 1.1.1.35
   (S)-3-Hydroxydodecanoyl-CoA + NAD+ → 3-Oxododecanoyl-CoA + H+ + NADH  (cytosol)
   Genes: WP_079494117.1

50. 3-hydroxyacyl-CoA dehydrogenase (3-oxooctadecanoyl-CoA), peroxisomal (HACD8), EC 1.1.1.35
   3-Oxooctadecanoyl-CoA + H+ + NADH ⇌ (S)-3-Hydroxyoctadecanoyl-CoA + NAD+  (cytosol)
   Genes: WP_079488598.1 or WP_079489958.1

51. 3-hydroxyacyl-CoA dehydrogenase (3-oxooctadecanoyl-CoA) (HACD8i), EC 1.1.1.35
   (S)-3-Hydroxyoctadecanoyl-CoA + NAD+ → 3-Oxooctadecanoyl-CoA + H+ + NADH  (cytosol)
   Genes: WP_079494117.1

Genes: WP_079489413.1, WP_079489956.1, WP_079490742.1, WP_079496024.1, WP_079488524.1, WP_079494839.1, WP_079492650.1, WP_079492655.1, WP_079495069.1, WP_079495075.1, WP_079490386.1, WP_079492652.1, WP_079489954.1, WP_079490745.1, WP_079494117.1, WP_079494223.1, WP_079488590.1, WP_079488598.1, WP_079489958.1, WP_079492649.1, WP_079495074.1